Pathway: Integrated stress response (ISR) signaling pathway - Dellaglioa kimchii
KEGG pathway dki04156
Organism: Dellaglioa kimchii (Prokaryotes > Bacteria > Bacilli > Dellaglioa)
Derived from the reference map by orthology, which does not show that the pathway is active here.
Only part of this genome's gene assignments is listed here.
Class: Cellular Processes > Cell growth and death

## Genes
  dnaK (ACE83Q_01965): molecular chaperone DnaK [K04043]
  groL (ACE83Q_04250): chaperonin GroEL [K04077; EC 5.6.1.7]
